DNA replication in Nycticryphes semicollaris

Class: Genetic information processing. Proteins placed by automatic annotation (unreviewed entries).

Member: ribonucleoside-diphosphate reductase (EC 1.17.4.1). Genes: Rrm1 (NYCSEM_R02418, A0A7L1HPI0)
  a 2'-deoxyribonucleoside 5'-diphosphate + [thioredoxin]-disulfide + H2O = a ribonucleoside 5'-diphosphate + [thioredoxin]-dithiol [RHEA:23252]
